A KEGG organism pathway
Organism: Staphylococcus auricularis (Prokaryotes > Bacteria > Bacilli > Staphylococcus)
Derived from the reference map by orthology, which does not show that the pathway is active here.

Reactions
L-Tyrosine => L-Tyrosyl-tRNA(Tyr). ATP + L-Tyrosine + tRNA(Tyr) <=> AMP + Diphosphate + L-Tyrosyl-tRNA(Tyr) (R02918, EC 6.1.1.1). Catalysed by tyrosyl-tRNA synthetase: I6G39_04995.
L-Alanine => L-Alanyl-tRNA. ATP + L-Alanine + tRNA(Ala) <=> AMP + Diphosphate + L-Alanyl-tRNA (R03038, EC 6.1.1.7). Catalysed by alanyl-tRNA synthetase: alaS (I6G39_05495).
L-Arginine => L-Arginyl-tRNA(Arg). ATP + L-Arginine + tRNA(Arg) <=> AMP + Diphosphate + L-Arginyl-tRNA(Arg) (R03646, EC 6.1.1.19). Catalysed by arginyl-tRNA synthetase: I6G39_02055.
L-Asparagine => L-Asparaginyl-tRNA(Asn). ATP + L-Asparagine + tRNA(Asn) <=> AMP + Diphosphate + L-Asparaginyl-tRNA(Asn) (R03648, EC 6.1.1.22). Catalysed by asparaginyl-tRNA synthetase: asnS (I6G39_06265).
L-Asparaginyl-tRNA(Asn) => L-Aspartyl-tRNA(Asn). L-Asparaginyl-tRNA(Asn) + L-Glutamate + Orthophosphate + ADP <=> L-Aspartyl-tRNA(Asn) + L-Glutamine + ATP + H2O (R04212, EC 6.3.5.6). Catalysed by aspartyl-tRNA(Asn)/glutamyl-tRNA(Gln) amidotransferase subunit A: gatA (I6G39_04020); aspartyl-tRNA(Asn)/glutamyl-tRNA(Gln) amidotransferase subunit B: gatB (I6G39_04025); aspartyl-tRNA(Asn)/glutamyl-tRNA(Gln) amidotransferase subunit C: gatC (I6G39_04015).
L-Cysteine => L-Cysteinyl-tRNA(Cys). ATP + L-Cysteine + tRNA(Cys) <=> AMP + Diphosphate + L-Cysteinyl-tRNA(Cys) (R03650, EC 6.1.1.16). Catalysed by cysteinyl-tRNA synthetase: I6G39_01705.
L-Glutamate => L-Glutamyl-tRNA(Gln). ATP + L-Glutamate + tRNA(Gln) <=> AMP + Diphosphate + L-Glutamyl-tRNA(Gln) (R03651, EC 6.1.1.24). Catalysed by nondiscriminating glutamyl-tRNA synthetase: I6G39_01695.
Glutaminyl-tRNA => L-Glutamyl-tRNA(Gln). Glutaminyl-tRNA + L-Glutamate + Orthophosphate + ADP <=> L-Glutamyl-tRNA(Gln) + L-Glutamine + ATP + H2O (R03905, EC 6.3.5.7). Catalysed by aspartyl-tRNA(Asn)/glutamyl-tRNA(Gln) amidotransferase subunit A: gatA; aspartyl-tRNA(Asn)/glutamyl-tRNA(Gln) amidotransferase subunit B: gatB; aspartyl-tRNA(Asn)/glutamyl-tRNA(Gln) amidotransferase subunit C: gatC.
Glycine => Glycyl-tRNA(Gly). ATP + Glycine + tRNA(Gly) <=> AMP + Diphosphate + Glycyl-tRNA(Gly) (R03654, EC 6.1.1.14). Catalysed by glycyl-tRNA synthetase: I6G39_05735.
L-Histidine => L-Histidyl-tRNA(His). ATP + L-Histidine + tRNA(His) <=> AMP + Diphosphate + L-Histidyl-tRNA(His) (R03655, EC 6.1.1.21). Catalysed by histidyl-tRNA synthetase: I6G39_05440.
L-Isoleucine => L-Isoleucyl-tRNA(Ile). ATP + L-Isoleucine + tRNA(Ile) <=> AMP + Diphosphate + L-Isoleucyl-tRNA(Ile) (R03656, EC 6.1.1.5). Catalysed by isoleucyl-tRNA synthetase: ileS (I6G39_07440).
L-Leucine => L-Leucyl-tRNA. ATP + L-Leucine + tRNA(Leu) <=> AMP + Diphosphate + L-Leucyl-tRNA (R03657, EC 6.1.1.4). Catalysed by leucyl-tRNA synthetase: I6G39_04860.
L-Lysine => L-Lysyl-tRNA. ATP + L-Lysine + tRNA(Lys) <=> AMP + Diphosphate + L-Lysyl-tRNA (R03658, EC 6.1.1.6). Catalysed by lysyl-tRNA synthetase, class II: lysS (I6G39_01570).
L-Methionine => L-Methionyl-tRNA. ATP + L-Methionine + tRNA(Met) <=> AMP + Diphosphate + L-Methionyl-tRNA (R03659, EC 6.1.1.10). Catalysed by methionyl-tRNA synthetase: metG (I6G39_01430).
L-Methionyl-tRNA + 10-Formyltetrahydrofolate <=> Tetrahydrofolate + N-Formylmethionyl-tRNA (R03940, EC 2.1.2.9). Catalysed by methionyl-tRNA formyltransferase: I6G39_07345.
L-Phenylalanine => L-Phenylalanyl-tRNA(Phe). ATP + L-Phenylalanine + tRNA(Phe) <=> AMP + Diphosphate + L-Phenylalanyl-tRNA(Phe) (R03660, EC 6.1.1.20). Catalysed by phenylalanyl-tRNA synthetase alpha chain: pheS (I6G39_07620); phenylalanyl-tRNA synthetase beta chain: I6G39_07615.
L-Proline => L-Prolyl-tRNA(Pro). ATP + L-Proline + tRNA(Pro) <=> AMP + Diphosphate + L-Prolyl-tRNA(Pro) (R03661, EC 6.1.1.15). Catalysed by prolyl-tRNA synthetase: I6G39_07090.
L-Serine => L-Seryl-tRNA(Ser). ATP + L-Serine + tRNA(Ser) <=> AMP + Diphosphate + L-Seryl-tRNA(Ser) (R03662, EC 6.1.1.11). Catalysed by seryl-tRNA synthetase: serS (I6G39_00575).
L-Threonine => L-Threonyl-tRNA(Thr). ATP + L-Threonine + tRNA(Thr) <=> AMP + Diphosphate + L-Threonyl-tRNA(Thr) (R03663, EC 6.1.1.3). Catalysed by threonyl-tRNA synthetase: thrS (I6G39_05220).
L-Tryptophan => L-Tryptophanyl-tRNA(Trp). ATP + L-Tryptophan + tRNA(Trp) <=> AMP + Diphosphate + L-Tryptophanyl-tRNA(Trp) (R03664, EC 6.1.1.2). Catalysed by tryptophanyl-tRNA synthetase: trpS (I6G39_08295).
L-Valine => L-Valyl-tRNA(Val). ATP + L-Valine + tRNA(Val) <=> AMP + Diphosphate + L-Valyl-tRNA(Val) (R03665, EC 6.1.1.9). Catalysed by valyl-tRNA synthetase: I6G39_05310.
L-Aspartate => L-Aspartyl-tRNA(Asp). tRNA(Asp) + L-Aspartate + ATP <=> L-Aspartyl-tRNA(Asp) + Diphosphate + AMP (R05577, EC 6.1.1.12). Catalysed by aspartyl-tRNA synthetase: aspS (I6G39_05445).
L-Glutamate => L-Glutamyl-tRNA(Glu). tRNA(Glu) + L-Glutamate + ATP <=> L-Glutamyl-tRNA(Glu) + Diphosphate + AMP (R05578, EC 6.1.1.24). Catalysed by nondiscriminating glutamyl-tRNA synthetase: I6G39_01695.
L-Serine => L-Seryl-tRNA(Sec). ATP + L-Serine + tRNA(Sec) <=> AMP + Diphosphate + L-Seryl-tRNA(Sec) (R08218, EC 6.1.1.11). Catalysed by seryl-tRNA synthetase: serS.

Other genes on the map
I6G39_01615: tRNA-Ala [K14218]
I6G39_04230: tRNA-Ala [K14218]
I6G39_04285: tRNA-Ala [K14218]
I6G39_01605: tRNA-Arg [K14219]
I6G39_04275: tRNA-Arg [K14219]
I6G39_07545: tRNA-Arg [K14219]
I6G39_08945: tRNA-Arg [K14219]
I6G39_03190: tRNA-Asn [K14220]
I6G39_04670: tRNA-Asn [K14220]
I6G39_08140: tRNA-Asn [K14220]
I6G39_00525: tRNA-Asp [K14221]
I6G39_04315: tRNA-Asp [K14221]
I6G39_04650: tRNA-Asp [K14221]
I6G39_04350: tRNA-Cys [K14222]
I6G39_03210: tRNA-Gln [K14223]
I6G39_04345: tRNA-Gln [K14223]
I6G39_00530: tRNA-Glu [K14224]
I6G39_03195: tRNA-Glu [K14224]
I6G39_04675: tRNA-Glu [K14224]
I6G39_01595: tRNA-Gly [K14225]
I6G39_03670: tRNA-Gly [K14225]
I6G39_04265: tRNA-Gly [K14225]
I6G39_04355: tRNA-Gly [K14225]
I6G39_04360: tRNA-Gly [K14225]
I6G39_04665: tRNA-Gly [K14225]
I6G39_04340: tRNA-His [K14226]
I6G39_04660: tRNA-His [K14226]
I6G39_01625: tRNA-Ile [K14227]
I6G39_04225: tRNA-Ile [K14227]
I6G39_01600: tRNA-Leu [K14228]
I6G39_03665: tRNA-Leu [K14228]
I6G39_04260: tRNA-Leu [K14228]
I6G39_04270: tRNA-Leu [K14228]
I6G39_04365: tRNA-Leu [K14228]
I6G39_01590: tRNA-Lys [K14229]
I6G39_03215: tRNA-Lys [K14229]
I6G39_04255: tRNA-Lys [K14229]
I6G39_04290: tRNA-Met [K14230]
I6G39_04295: tRNA-Ile [K14230]
I6G39_04310: tRNA-Met [K14230]
I6G39_04645: tRNA-Met [K14230]
I6G39_04320: tRNA-Phe [K14231]
I6G39_04655: tRNA-Phe [K14231]
I6G39_01610: tRNA-Pro [K14232]
I6G39_04280: tRNA-Pro [K14232]
I6G39_01330: tRNA-Ser [K14233]
I6G39_04300: tRNA-Ser [K14233]
I6G39_04305: tRNA-Ser [K14233]
I6G39_04680: tRNA-Ser [K14233]
I6G39_08145: tRNA-Ser [K14233]
I6G39_01585: tRNA-Thr [K14234]
I6G39_04250: tRNA-Thr [K14234]
I6G39_04325: tRNA-Thr [K14234]
I6G39_04335: tRNA-Trp [K14235]
I6G39_03205: tRNA-Tyr [K14236]
I6G39_04330: tRNA-Tyr [K14236]
I6G39_01580: tRNA-Val [K14237]
I6G39_03200: tRNA-Val [K14237]
I6G39_04245: tRNA-Val [K14237]

This pathway is Aminoacyl-tRNA biosynthesis - Staphylococcus auricularis.
KEGG pathway saul00970
Class: Genetic Information Processing > Translation
